EMBL GEMs Solemya elarraichensis gill symbiont: Valine, leucine, and isoleucine metabolism
Organism: Solemya elarraichensis gill symbiont
14 reactions and 9 genes.
The model file names no subsystems; reactions are grouped by the subsystem or pathway that their identifiers have in BiGG, VMH, KEGG or MetaCyc, so a group may be only a fragment of its pathway.

1. 2-aceto-2-hydroxybutanoate synthase, EC 2.2.1.6
   2-Oxobutanoate + H+ + Pyruvate -> (S)-2-Aceto-2-hydroxybutanoate + CO2  (cytosol)
   Genes: WP_078488143.1 and WP_078488144.1

2. Ketol-acid reductoisomerase (2-Acetolactate), EC 1.1.1.86
   (S)-2-Aceto-2-hydroxybutanoate + H+ + Nicotinamide adenine dinucleotide phosphate - reduced <-> (R)-2,3-Dihydroxy-3-methylpentanoate + Nicotinamide adenine dinucleotide phosphate  (cytosol)
   Genes: WP_078488148.1

3. Dihydroxy-acid dehydratase (2,3-dihydroxy-3-methylpentanoate), EC 4.2.1.9
   (R)-2,3-Dihydroxy-3-methylpentanoate -> (S)-3-Methyl-2-oxopentanoate + H2O  (cytosol)
   Genes: WP_078487340.1

4. Isoleucine transaminase, EC 2.6.1.42
   2-Oxoglutarate + L-Isoleucine <-> (S)-3-Methyl-2-oxopentanoate + L-Glutamate  (cytosol)
   Genes: WP_078486216.1

5. Leucine transaminase (irreversible), EC 2.6.1.67
   4-Methyl-2-oxopentanoate + L-Glutamate -> 2-Oxoglutarate + L-Leucine  (cytosol)
   Genes: WP_078486216.1

6. Valine transaminase, EC 2.6.1.6
   2-Oxoglutarate + L-Valine <-> 3-Methyl-2-oxobutanoate + L-Glutamate  (cytosol)
   Genes: WP_078486216.1

7. 2-isopropylmalate synthase, EC 2.3.3.13
   3-Methyl-2-oxobutanoate + Acetyl-CoA + H2O -> 3-Carboxy-3-hydroxy-4-methylpentanoate + Coenzyme A + H+  (cytosol)
   Genes: WP_078488141.1

8. 2-isopropylmalate hydratase, EC 4.2.1.33
   2-Isopropylmaleate + H2O <-> 3-Carboxy-3-hydroxy-4-methylpentanoate  (cytosol)
   Genes: WP_078486857.1 and WP_078486859.1

9. Acetolactate synthase, EC 2.2.1.6
   H+ + 2 Pyruvate -> (S)-2-Acetolactate + CO2  (cytosol)
   Genes: WP_078488143.1 and WP_078488144.1

10. Ketol-acid reductoisomerase (2,3-dihydroxy-3-methylbutanoate), EC 1.1.1.86
   (R)-2,3-Dihydroxy-3-methylbutanoate + Nicotinamide adenine dinucleotide phosphate <-> (S)-2-Acetolactate + H+ + Nicotinamide adenine dinucleotide phosphate - reduced  (cytosol)
   Genes: WP_078488148.1

11. Dihydroxy-acid dehydratase (2,3-dihydroxy-3-methylbutanoate), EC 4.2.1.9
   (R)-2,3-Dihydroxy-3-methylbutanoate -> 3-Methyl-2-oxobutanoate + H2O  (cytosol)
   Genes: WP_078487340.1

12. 3-isopropylmalate dehydrogenase, EC 1.1.1.85
   3-Carboxy-2-hydroxy-4-methylpentanoate + Nicotinamide adenine dinucleotide -> 3-Carboxy-4-methyl-2-oxopentanoate + H+ + Nicotinamide adenine dinucleotide - reduced  (cytosol)
   Genes: WP_078486861.1

13. 2-Oxo-4-methyl-3-carboxypentanoate decarboxylation, EC 1.1.1.85
   3-Carboxy-4-methyl-2-oxopentanoate + H+ -> 4-Methyl-2-oxopentanoate + CO2  (cytosol)
   Genes: none (spontaneous)

14. 3-isopropylmalate dehydratase, EC 4.2.1.33
   3-Carboxy-2-hydroxy-4-methylpentanoate <-> 2-Isopropylmaleate + H2O  (cytosol)
   Genes: WP_078486857.1 and WP_078486859.1